# Lipid metabolism > lipid droplet-associated activities

Organism: Erigeron canadensis
Source: MapMan bin assignment (PLAZA 5.0)

Lipid metabolism > lipid droplet-associated activities > lipid droplet biogenesis factor (SEIPIN) (4):
- ECA248G3894
- ECA232G1944
- ECA234G2299
- ECA236G4752

Lipid metabolism > lipid droplet-associated activities > lipid droplet structural protein (OLEOSIN/OLO) (9):
ECA232G1732 ECA233G2751 ECA233G4871 ECA238G1961 ECA238G2834 ECA238G4159 ECA240G0968 ECA246G0147 ECA246G4765

Lipid metabolism > lipid droplet-associated activities > peroxygenase (CALEOSIN/CLO/PXG) (5):
ECA232G5007, ECA234G2708, ECA234G2848, ECA233G3442, ECA248G3703

Lipid metabolism > lipid droplet-associated activities > dehydrogenase (STEROLEOSIN/SLO/HSD) (7):
- ECA232G1822
- ECA246G3720
- ECA247G2510
- ECA247G0695
- ECA246G2809
- ECA232G0945
- ECA246G0726

Lipid metabolism > lipid droplet-associated activities > associated factor (LDAP) (4):
- ECA233G2699
- ECA236G2860
- ECA247G2851
- ECA233G4747

Lipid metabolism > lipid droplet-associated activities > associated factor (LDIP) (1):
ECA246G1322

Lipid metabolism > lipid droplet-associated activities > associated factor (OBAP) (5):
- ECA233G3623
- ECA233G3967
- ECA236G4117
- ECA248G2162
- ECA236G3293

Identifier: 5.9
Parent bin: Lipid metabolism
Child terms with annotated genes: Lipid metabolism > lipid droplet-associated activities > lipid droplet biogenesis factor (SEIPIN) (4); Lipid metabolism > lipid droplet-associated activities > lipid droplet structural protein (OLEOSIN/OLO) (9); Lipid metabolism > lipid droplet-associated activities > peroxygenase (CALEOSIN/CLO/PXG) (5); Lipid metabolism > lipid droplet-associated activities > dehydrogenase (STEROLEOSIN/SLO/HSD) (7); Lipid metabolism > lipid droplet-associated activities > associated factor (LDAP) (4); Lipid metabolism > lipid droplet-associated activities > associated factor (LDIP) (1); Lipid metabolism > lipid droplet-associated activities > associated factor (OBAP) (5)
